Organism: Sequoiadendron giganteum
Source: MapMan bin assignment (PLAZA 5.0)

Genes assigned to this bin (2):
- SEGI_07831
- SEGI_41325

MapMan bin: Photosynthesis > photophosphorylation > photosystem II > assembly > thylakoid biogenesis factor (CPSFL1)
Identifier: 1.1.1.3.25
Parent bin: Photosynthesis > photophosphorylation > photosystem II > assembly
